AGORA2 Lachnospiraceae nov ERR2230148: Cholesterol metabolism
Organism: Lachnospiraceae nov ERR2230148
4 reactions and 3 genes.
Reactions are grouped by the subsystem they have in other AGORA2 strains.

1. Dimethylallyltranstransferase, EC 2.5.1.1
   Dimethylallyl diphosphate + Isopentenyl diphosphate => Geranyl diphosphate + Diphosphate  (cytoplasm)
   Genes: unknown genes and ERR2230148.contigs.RAST.CDS.1859 and unknown gene

2. Geranyltranstransferase, EC 2.5.1.10
   Geranyl diphosphate + Isopentenyl diphosphate => Farnesyl diphosphate + Diphosphate  (cytoplasm)
   Genes: unknown genes and ERR2230148.contigs.RAST.CDS.1859 and unknown gene

3. Farnesyltranstransferase, EC 2.5.1.29
   Farnesyl diphosphate + Isopentenyl diphosphate => 2-trans,6-trans,10-trans-geranylgeranyl diphosphate(3-) + Diphosphate  (cytoplasm)
   Genes: ERR2230148.contigs.RAST.CDS.1630

4. Farnesyltranstransferase (Trans, Trans, Cis-Geranylgeranyl Diphosphate-Generating), EC 2.5.1.-
   Farnesyl diphosphate + Isopentenyl diphosphate => Diphosphate + trans,trans,cis-Geranylgeranyl diphosphate  (cytoplasm)
   Genes: ERR2230148.contigs.RAST.CDS.3063